# Tryptophan metabolism - Chloracidobacterium validum
KEGG pathway cvl00380
Organism: Chloracidobacterium validum (Prokaryotes > Bacteria > Acidobacteriota > Chloracidobacterium)
The steps and any description are KEGG's general ones. This genome's genes are matched to them by orthology.
Class: Metabolism > Amino acid metabolism

## Tryptophan metabolism, tryptophan => kynurenine => 2-aminomuconate (module M00038, complete in this genome)
(1) L-Tryptophan => L-Formylkynurenine. L-Tryptophan + Oxygen <=> L-Formylkynurenine (R00678, EC 1.13.11.11). Catalysed by tryptophan 2,3-dioxygenase: J8C06_11745.
(2) L-Formylkynurenine => L-Kynurenine. L-Formylkynurenine + H2O <=> Formate + L-Kynurenine (R01959, EC 3.5.1.9). Catalysed by arylformamidase: J8C06_06435.
(3) L-Kynurenine => 3-Hydroxy-L-kynurenine. L-Kynurenine + Oxygen + NADPH + H+ <=> 3-Hydroxy-L-kynurenine + NADP+ + H2O (R01960, EC 1.14.13.9). Catalysed by kynurenine 3-monooxygenase: J8C06_10775.
(4) 3-Hydroxy-L-kynurenine => 3-Hydroxyanthranilate. 3-Hydroxy-L-kynurenine + H2O <=> 3-Hydroxyanthranilate + L-Alanine (R02668, EC 3.7.1.3). Catalysed by kynureninase: kynU (J8C06_02470).
(5) 3-Hydroxyanthranilate => 2-Amino-3-carboxymuconate semialdehyde. 3-Hydroxyanthranilate + Oxygen <=> 2-Amino-3-carboxymuconate semialdehyde (R02665, EC 1.13.11.6). Catalysed by 3-hydroxyanthranilate 3,4-dioxygenase: J8C06_08765.
(6) 2-Amino-3-carboxymuconate semialdehyde => 2-Aminomuconate semialdehyde. 2-Amino-3-carboxymuconate semialdehyde <=> 2-Aminomuconate semialdehyde + CO2 (R04323, EC 4.1.1.45). Catalysed by aminocarboxymuconate-semialdehyde decarboxylase: J8C06_00435.
(7) 2-Aminomuconate semialdehyde => 2-Aminomuconate. 2-Aminomuconate semialdehyde + NAD+ + H2O <=> 2-Aminomuconate + H+ + NADH (R03889, EC 1.2.1.32). Catalysed by aminomuconate-semialdehyde/2-hydroxymuconate-6-semialdehyde dehydrogenase: J8C06_00145.

## Further reactions
- 3-Hydroxyanthranilate => Cinnavalininate. 2 3-Hydroxyanthranilate + 4 Oxygen <=> Cinnavalininate + 2 Superoxide + 2 Hydrogen peroxide + 2 H+ (R02670, EC 1.11.1.6). Catalysed by catalase: J8C06_09845.
- Indole-3-acetaldehyde => Indole-3-acetate. Indole-3-acetaldehyde + NAD+ + H2O <=> Indole-3-acetate + NADH + H+ (R02678, EC 1.2.1.3). Catalysed by aldehyde dehydrogenase (NAD+): J8C06_12885.
- (Indol-3-yl)acetamide => Indole-3-acetate. (Indol-3-yl)acetamide + H2O <=> Indole-3-acetate + Ammonia (R03096, EC 3.5.1.4). Catalysed by amidase: J8C06_06045.
- L-Formylkynurenine => Formylanthranilate. L-Formylkynurenine + H2O <=> Formylanthranilate + L-Alanine (R03936, EC 3.7.1.3). Catalysed by kynureninase: kynU.
- Formylanthranilate => Anthranilate. Formylanthranilate + H2O <=> Formate + Anthranilate (R00988, EC 3.5.1.9). Catalysed by arylformamidase: J8C06_06435.
- L-Kynurenine => Anthranilate. L-Kynurenine + H2O <=> Anthranilate + L-Alanine (R00987, EC 3.7.1.3). Catalysed by kynureninase: kynU.
- 2-Oxoadipate => Glutaryl-CoA. 2-Oxoadipate + CoA + NAD+ <=> Glutaryl-CoA + CO2 + NADH + H+ (R01933, EC 1.2.1.-). Catalysed by dihydrolipoyl dehydrogenase: lpdA (J8C06_11010).
- Glutaryl-CoA => Crotonoyl-CoA. Glutaryl-CoA + Electron-transferring flavoprotein <=> Crotonoyl-CoA + Reduced electron-transferring flavoprotein + CO2 (R02488, EC 1.3.8.6). Catalysed by glutaryl-CoA dehydrogenase: J8C06_07775.
- Crotonoyl-CoA => (S)-3-Hydroxybutanoyl-CoA. (S)-3-Hydroxybutanoyl-CoA <=> Crotonoyl-CoA + H2O (R03026, EC 4.2.1.17). Catalysed by 3-hydroxyacyl-CoA dehydrogenase / enoyl-CoA hydratase / 3-hydroxybutyryl-CoA epimerase: J8C06_14640.
- (S)-3-Hydroxybutanoyl-CoA => Acetoacetyl-CoA. (S)-3-Hydroxybutanoyl-CoA + NAD+ <=> Acetoacetyl-CoA + NADH + H+ (R01975, EC 1.1.1.35). Catalysed by 3-hydroxyacyl-CoA dehydrogenase / enoyl-CoA hydratase / 3-hydroxybutyryl-CoA epimerase: J8C06_14640.
- Acetoacetyl-CoA => Acetyl-CoA. 2 Acetyl-CoA <=> CoA + Acetoacetyl-CoA (R00238, EC 2.3.1.9). Catalysed by acetyl-CoA C-acetyltransferase: J8C06_08160, J8C06_14635.
- 2-Aminomuconate => gamma-Oxalocrotonate. 2-Aminomuconate + H2O <=> gamma-Oxalocrotonate + Ammonia (R03887, EC 3.5.99.5). Catalysed by 2-aminomuconate deaminase: J8C06_09220.
- 5-Hydroxy-N-formylkynurenine => 5-Hydroxykynurenine. 5-Hydroxy-N-formylkynurenine + H2O <=> 5-Hydroxykynurenine + Formate (R04911, EC 3.5.1.9). Catalysed by arylformamidase: J8C06_06435.
- 5-Hydroxyindoleacetaldehyde => 5-Hydroxyindoleacetate. 5-Hydroxyindoleacetaldehyde + NAD+ + H2O <=> 5-Hydroxyindoleacetate + H+ + NADH (R04903, EC 1.2.1.3). Catalysed by aldehyde dehydrogenase (NAD+): J8C06_12885.

## Modules complete in this genome
- Tryptophan metabolism, tryptophan => kynurenine => 2-aminomuconate (M00038)
- NAD biosynthesis, tryptophan => quinolinate => NAD (M00912)
